# Apoc3
Organism: Rattus norvegicus (translated from human by orthology)
Evidence: text mining, prediction, high-throughput screens or automatic expansion of pathway diagrams; not curated as such by hand
Identifier: A0A0H2UI39

Text-mined or predicted regulation:
- A0A8I6A803 induces transcription of Apoc3 [ExTRI, GEREDB; PMID 11053433, 12021280, 15781255]
- Cebpd (CCAAT/enhancer-binding protein delta) induces transcription of Apoc3 [ExTRI; PMID 9295296, 9350999]
- Nr1h4 represses transcription of Apoc3 [ExTRI, GEREDB; PMID 12891557, 15047603]
- Pitx2 (Pituitary homeobox 2) induces transcription of Apoc3 [ExTRI; PMID 1312668, 1639815]
- A6IPW7 induces transcription of Apoc3 [ExTRI; PMID 9893992]
- D3ZGG0 induces transcription of Apoc3 [ExTRI; PMID 9893992]
- Hnf4g induces transcription of Apoc3 [ENCODE-proximal, GEREDB; PMID 10995777]
- Jund (Transcription factor JunD) represses transcription of Apoc3 [GEREDB; PMID 9760243]
- Kat5 induces transcription of Apoc3 [ExTRI; PMID 17996965]
- Mxd1 induces transcription of Apoc3 [ExTRI; PMID 12631740]
- Nr1i3 (Nuclear receptor subfamily 1 group I member 3) induces transcription of Apoc3 [ExTRI; PMID 12021280]
- Nr4a1 (Nuclear receptor subfamily 4 group A member 1) induces transcription of Apoc3 [ExTRI; PMID 1639815]
- Stat5b induces transcription of Apoc3 [ExTRI, GEREDB; PMID 16584384]
- Tp53 (Cellular tumor antigen p53) induces transcription of Apoc3 [ExTRI; PMID 22197810]
- Transcription factors without a cited paper, each regulates transcription of Apoc3: A0A0G2JSI8, Nfkb1, Rela, Usf2 [RegNetwork, TRED, DoRothEA confidence D]; A0A8I5ZMQ8, Egr1, Esr1 [PAZAR, DoRothEA confidence D]; A6K7B1, Cebpb, Ep300, Foxa1 [ENCODE-proximal]; Hhex [ReMap, DoRothEA confidence D]